Type X secretion system in Candidatus Fokinia solitaria

Genome GCF_003072485.1 (Alphaproteobacteria); 1 of 6 orthologous groups present.

- ZliS, Type X secretion system component, combines lysozyme-like N-acetylmuramidase GH108 and peptidoglycan hydrolase domains (COG3926): Fsol_RS03280 (WP_158521645.1, 164 aa)
Not found in this genome: ChiW (COG6077), ChiX (COG6078), ChiY (COG6079), ChiZ (COG6080), LydA (COG6081)
